Organism: Glacieibacterium arshaanense. Proteins placed by automatic annotation (unreviewed entries).

Member: anhydro-N-acetylmuramic acid kinase (EC 2.7.1.170). Genes: anmK (EUV02_08980, A0A4Y9EMQ8)
  1,6-anhydro-N-acetyl-beta-muramate + ATP + H2O = N-acetyl-D-muramate 6-phosphate + ADP + H(+) [RHEA:24952]

Pathway: peptidoglycan recycling (cell wall biogenesis) in Glacieibacterium arshaanense.
